MapMan bin: Photosynthesis > photophosphorylation > ATP synthase complex > membrane CF0 subcomplex > subunit a
Species: Amborella trichopoda
Database: MapMan bin assignment (PLAZA 5.0)
Identifier: 1.1.9.1.1
Parent bin: Photosynthesis > photophosphorylation > ATP synthase complex > membrane CF0 subcomplex

Genes assigned to this bin (1):
- ATR0187G001
